ecModel_batch (Yeast-Species-GEMs, ec_Lachancea_fermentati_GEM): Reactions with no subsystem (part 13 of 16)
Organism: Lachancea fermentati
3357 reactions and 623 genes.

2637. phosphatidate (1-18:1, 2-16:1) transport, ER membrane-mitochondrial membrane (reversible)
   phosphatidate (1-18:1, 2-16:1) [mitochondrial membrane] → phosphatidate (1-18:1, 2-16:1) [endoplasmic reticulum membrane]

2638. phosphatidate (1-18:1, 2-16:1) transport, ER membrane-Golgi membrane
   phosphatidate (1-18:1, 2-16:1) [endoplasmic reticulum membrane] → phosphatidate (1-18:1, 2-16:1) [Golgi membrane]

2639. phosphatidate (1-18:1, 2-16:1) transport, ER membrane-vacuolar membrane
   phosphatidate (1-18:1, 2-16:1) [endoplasmic reticulum membrane] → phosphatidate (1-18:1, 2-16:1) [vacuolar membrane]

2640. PA kinase (1-18:1, 2-16:1), vacuolar membrane
   phosphatidate (1-18:1, 2-16:1) + ATP → ADP + 1,2-diacylglycerol 3-diphosphate (1-18:1, 2-16:1)  (vacuolar membrane)

2641. PA kinase (1-18:1, 2-16:1), vacuolar membrane (reversible)
   ADP + 1,2-diacylglycerol 3-diphosphate (1-18:1, 2-16:1) → phosphatidate (1-18:1, 2-16:1) + ATP  (vacuolar membrane)

2642. phosphatidate (1-18:1, 2-16:1) transport, ER membrane-vacuolar membrane (reversible)
   phosphatidate (1-18:1, 2-16:1) [vacuolar membrane] → phosphatidate (1-18:1, 2-16:1) [endoplasmic reticulum membrane]

2643. phosphatidate (1-18:1, 2-16:1) [endoplasmic reticulum membrane] SLIME rxn
   phosphatidate (1-18:1, 2-16:1) [endoplasmic reticulum membrane] → 0.672924 phosphatidate backbone [endoplasmic reticulum membrane] + 0.254413 C16:1 chain [cytoplasm] + 0.282467 C18:1 chain [cytoplasm]

2644. phosphatidate (1-18:1, 2-16:1) transport, cell envelope-ER membrane (reversible)
   phosphatidate (1-18:1, 2-16:1) [endoplasmic reticulum membrane] → phosphatidate (1-18:1, 2-16:1) [cell envelope]

2645. phosphatidate (1-18:1, 2-16:1) transport, cell envelope-ER membrane
   phosphatidate (1-18:1, 2-16:1) [cell envelope] → phosphatidate (1-18:1, 2-16:1) [endoplasmic reticulum membrane]

2646. PA kinase (1-16:0, 2-18:1), Golgi membrane
   phosphatidate (1-16:0, 2-18:1) + ATP → ADP + 1,2-diacylglycerol 3-diphosphate (1-16:0, 2-18:1)  (Golgi membrane)

2647. PA kinase (1-16:0, 2-18:1), Golgi membrane (reversible)
   ADP + 1,2-diacylglycerol 3-diphosphate (1-16:0, 2-18:1) → phosphatidate (1-16:0, 2-18:1) + ATP  (Golgi membrane)

2648. phosphatidate (1-16:0, 2-18:1) transport, ER membrane-Golgi membrane (reversible)
   phosphatidate (1-16:0, 2-18:1) [Golgi membrane] → phosphatidate (1-16:0, 2-18:1) [endoplasmic reticulum membrane]

2649. phosphatidate (1-16:0, 2-18:1) transport, ER membrane-mitochondrial membrane
   phosphatidate (1-16:0, 2-18:1) [endoplasmic reticulum membrane] → phosphatidate (1-16:0, 2-18:1) [mitochondrial membrane]

2650. phosphatidate (1-16:0, 2-18:1) transport, ER membrane-mitochondrial membrane (reversible)
   phosphatidate (1-16:0, 2-18:1) [mitochondrial membrane] → phosphatidate (1-16:0, 2-18:1) [endoplasmic reticulum membrane]

2651. phosphatidate (1-16:0, 2-18:1) transport, ER membrane-Golgi membrane
   phosphatidate (1-16:0, 2-18:1) [endoplasmic reticulum membrane] → phosphatidate (1-16:0, 2-18:1) [Golgi membrane]

2652. phosphatidate (1-16:0, 2-18:1) transport, ER membrane-vacuolar membrane
   phosphatidate (1-16:0, 2-18:1) [endoplasmic reticulum membrane] → phosphatidate (1-16:0, 2-18:1) [vacuolar membrane]

2653. PA kinase (1-16:0, 2-18:1), vacuolar membrane
   phosphatidate (1-16:0, 2-18:1) + ATP → ADP + 1,2-diacylglycerol 3-diphosphate (1-16:0, 2-18:1)  (vacuolar membrane)

2654. PA kinase (1-16:0, 2-18:1), vacuolar membrane (reversible)
   ADP + 1,2-diacylglycerol 3-diphosphate (1-16:0, 2-18:1) → phosphatidate (1-16:0, 2-18:1) + ATP  (vacuolar membrane)

2655. phosphatidate (1-16:0, 2-18:1) transport, ER membrane-vacuolar membrane (reversible)
   phosphatidate (1-16:0, 2-18:1) [vacuolar membrane] → phosphatidate (1-16:0, 2-18:1) [endoplasmic reticulum membrane]

2656. phosphatidate (1-16:0, 2-18:1) [endoplasmic reticulum membrane] SLIME rxn
   phosphatidate (1-16:0, 2-18:1) [endoplasmic reticulum membrane] → 0.67494 phosphatidate backbone [endoplasmic reticulum membrane] + 0.256429 C16:0 chain [cytoplasm] + 0.282467 C18:1 chain [cytoplasm]

2657. phosphatidate (1-16:0, 2-18:1) transport, lipid particle-ER membrane (reversible)
   phosphatidate (1-16:0, 2-18:1) [endoplasmic reticulum membrane] → phosphatidate (1-16:0, 2-18:1) [lipid particle]

2658. phosphatidate (1-16:0, 2-18:1) transport, lipid particle-ER membrane
   phosphatidate (1-16:0, 2-18:1) [lipid particle] → phosphatidate (1-16:0, 2-18:1) [endoplasmic reticulum membrane]

2659. phosphatidate (1-16:0, 2-18:1) transport, cell envelope-ER membrane (reversible)
   phosphatidate (1-16:0, 2-18:1) [endoplasmic reticulum membrane] → phosphatidate (1-16:0, 2-18:1) [cell envelope]

2660. phosphatidate (1-16:0, 2-18:1) transport, cell envelope-ER membrane
   phosphatidate (1-16:0, 2-18:1) [cell envelope] → phosphatidate (1-16:0, 2-18:1) [endoplasmic reticulum membrane]

2661. PA kinase (1-16:1, 2-18:1), Golgi membrane
   phosphatidate (1-16:1, 2-18:1) + ATP → ADP + 1,2-diacylglycerol 3-diphosphate (1-16:1, 2-18:1)  (Golgi membrane)

2662. PA kinase (1-16:1, 2-18:1), Golgi membrane (reversible)
   ADP + 1,2-diacylglycerol 3-diphosphate (1-16:1, 2-18:1) → phosphatidate (1-16:1, 2-18:1) + ATP  (Golgi membrane)

2663. phosphatidate (1-16:1, 2-18:1) transport, ER membrane-Golgi membrane (reversible)
   phosphatidate (1-16:1, 2-18:1) [Golgi membrane] → phosphatidate (1-16:1, 2-18:1) [endoplasmic reticulum membrane]

2664. phosphatidate (1-16:1, 2-18:1) transport, ER membrane-mitochondrial membrane
   phosphatidate (1-16:1, 2-18:1) [endoplasmic reticulum membrane] → phosphatidate (1-16:1, 2-18:1) [mitochondrial membrane]

2665. phosphatidate (1-16:1, 2-18:1) transport, ER membrane-mitochondrial membrane (reversible)
   phosphatidate (1-16:1, 2-18:1) [mitochondrial membrane] → phosphatidate (1-16:1, 2-18:1) [endoplasmic reticulum membrane]

2666. phosphatidate (1-16:1, 2-18:1) transport, ER membrane-Golgi membrane
   phosphatidate (1-16:1, 2-18:1) [endoplasmic reticulum membrane] → phosphatidate (1-16:1, 2-18:1) [Golgi membrane]

2667. phosphatidate (1-16:1, 2-18:1) transport, ER membrane-vacuolar membrane
   phosphatidate (1-16:1, 2-18:1) [endoplasmic reticulum membrane] → phosphatidate (1-16:1, 2-18:1) [vacuolar membrane]

2668. PA kinase (1-16:1, 2-18:1), vacuolar membrane
   phosphatidate (1-16:1, 2-18:1) + ATP → ADP + 1,2-diacylglycerol 3-diphosphate (1-16:1, 2-18:1)  (vacuolar membrane)

2669. PA kinase (1-16:1, 2-18:1), vacuolar membrane (reversible)
   ADP + 1,2-diacylglycerol 3-diphosphate (1-16:1, 2-18:1) → phosphatidate (1-16:1, 2-18:1) + ATP  (vacuolar membrane)

2670. phosphatidate (1-16:1, 2-18:1) transport, ER membrane-vacuolar membrane (reversible)
   phosphatidate (1-16:1, 2-18:1) [vacuolar membrane] → phosphatidate (1-16:1, 2-18:1) [endoplasmic reticulum membrane]

2671. phosphatidate (1-16:1, 2-18:1) [endoplasmic reticulum membrane] SLIME rxn
   phosphatidate (1-16:1, 2-18:1) [endoplasmic reticulum membrane] → 0.672924 phosphatidate backbone [endoplasmic reticulum membrane] + 0.254413 C16:1 chain [cytoplasm] + 0.282467 C18:1 chain [cytoplasm]

2672. phosphatidate (1-16:1, 2-18:1) transport, lipid particle-ER membrane (reversible)
   phosphatidate (1-16:1, 2-18:1) [endoplasmic reticulum membrane] → phosphatidate (1-16:1, 2-18:1) [lipid particle]

2673. phosphatidate (1-16:1, 2-18:1) transport, lipid particle-ER membrane
   phosphatidate (1-16:1, 2-18:1) [lipid particle] → phosphatidate (1-16:1, 2-18:1) [endoplasmic reticulum membrane]

2674. phosphatidate (1-16:1, 2-18:1) transport, cell envelope-ER membrane (reversible)
   phosphatidate (1-16:1, 2-18:1) [endoplasmic reticulum membrane] → phosphatidate (1-16:1, 2-18:1) [cell envelope]

2675. phosphatidate (1-16:1, 2-18:1) transport, cell envelope-ER membrane
   phosphatidate (1-16:1, 2-18:1) [cell envelope] → phosphatidate (1-16:1, 2-18:1) [endoplasmic reticulum membrane]

2676. PA kinase (1-18:0, 2-18:1), Golgi membrane
   phosphatidate (1-18:0, 2-18:1) + ATP → ADP + 1,2-diacylglycerol 3-diphosphate (1-18:0, 2-18:1)  (Golgi membrane)

2677. PA kinase (1-18:0, 2-18:1), Golgi membrane (reversible)
   ADP + 1,2-diacylglycerol 3-diphosphate (1-18:0, 2-18:1) → phosphatidate (1-18:0, 2-18:1) + ATP  (Golgi membrane)

2678. phosphatidate (1-18:0, 2-18:1) transport, ER membrane-Golgi membrane (reversible)
   phosphatidate (1-18:0, 2-18:1) [Golgi membrane] → phosphatidate (1-18:0, 2-18:1) [endoplasmic reticulum membrane]

2679. phosphatidate (1-18:0, 2-18:1) transport, ER membrane-Golgi membrane
   phosphatidate (1-18:0, 2-18:1) [endoplasmic reticulum membrane] → phosphatidate (1-18:0, 2-18:1) [Golgi membrane]

2680. phosphatidate (1-18:0, 2-18:1) transport, ER membrane-vacuolar membrane
   phosphatidate (1-18:0, 2-18:1) [endoplasmic reticulum membrane] → phosphatidate (1-18:0, 2-18:1) [vacuolar membrane]

2681. PA kinase (1-18:0, 2-18:1), vacuolar membrane
   phosphatidate (1-18:0, 2-18:1) + ATP → ADP + 1,2-diacylglycerol 3-diphosphate (1-18:0, 2-18:1)  (vacuolar membrane)

2682. PA kinase (1-18:0, 2-18:1), vacuolar membrane (reversible)
   ADP + 1,2-diacylglycerol 3-diphosphate (1-18:0, 2-18:1) → phosphatidate (1-18:0, 2-18:1) + ATP  (vacuolar membrane)

2683. phosphatidate (1-18:0, 2-18:1) transport, ER membrane-vacuolar membrane (reversible)
   phosphatidate (1-18:0, 2-18:1) [vacuolar membrane] → phosphatidate (1-18:0, 2-18:1) [endoplasmic reticulum membrane]

2684. phosphatidate (1-18:0, 2-18:1) [endoplasmic reticulum membrane] SLIME rxn
   phosphatidate (1-18:0, 2-18:1) [endoplasmic reticulum membrane] → 0.702993 phosphatidate backbone [endoplasmic reticulum membrane] + 0.284483 C18:0 chain [cytoplasm] + 0.282467 C18:1 chain [cytoplasm]

2685. phosphatidate (1-18:0, 2-18:1) transport, lipid particle-ER membrane (reversible)
   phosphatidate (1-18:0, 2-18:1) [endoplasmic reticulum membrane] → phosphatidate (1-18:0, 2-18:1) [lipid particle]

2686. phosphatidate (1-18:0, 2-18:1) transport, lipid particle-ER membrane
   phosphatidate (1-18:0, 2-18:1) [lipid particle] → phosphatidate (1-18:0, 2-18:1) [endoplasmic reticulum membrane]

2687. phosphatidate (1-18:0, 2-18:1) transport, cell envelope-ER membrane (reversible)
   phosphatidate (1-18:0, 2-18:1) [endoplasmic reticulum membrane] → phosphatidate (1-18:0, 2-18:1) [cell envelope]

2688. phosphatidate (1-18:0, 2-18:1) transport, cell envelope-ER membrane
   phosphatidate (1-18:0, 2-18:1) [cell envelope] → phosphatidate (1-18:0, 2-18:1) [endoplasmic reticulum membrane]

2689. PA kinase (1-18:1, 2-18:1), Golgi membrane
   phosphatidate (1-18:1, 2-18:1) + ATP → ADP + 1,2-diacylglycerol 3-diphosphate (1-18:1, 2-18:1)  (Golgi membrane)

2690. PA kinase (1-18:1, 2-18:1), Golgi membrane (reversible)
   ADP + 1,2-diacylglycerol 3-diphosphate (1-18:1, 2-18:1) → phosphatidate (1-18:1, 2-18:1) + ATP  (Golgi membrane)

2691. phosphatidate (1-18:1, 2-18:1) transport, ER membrane-Golgi membrane (reversible)
   phosphatidate (1-18:1, 2-18:1) [Golgi membrane] → phosphatidate (1-18:1, 2-18:1) [endoplasmic reticulum membrane]

2692. phosphatidate (1-18:1, 2-18:1) transport, ER membrane-Golgi membrane
   phosphatidate (1-18:1, 2-18:1) [endoplasmic reticulum membrane] → phosphatidate (1-18:1, 2-18:1) [Golgi membrane]

2693. phosphatidate (1-18:1, 2-18:1) transport, ER membrane-vacuolar membrane
   phosphatidate (1-18:1, 2-18:1) [endoplasmic reticulum membrane] → phosphatidate (1-18:1, 2-18:1) [vacuolar membrane]

2694. PA kinase (1-18:1, 2-18:1), vacuolar membrane
   phosphatidate (1-18:1, 2-18:1) + ATP → ADP + 1,2-diacylglycerol 3-diphosphate (1-18:1, 2-18:1)  (vacuolar membrane)

2695. PA kinase (1-18:1, 2-18:1), vacuolar membrane (reversible)
   ADP + 1,2-diacylglycerol 3-diphosphate (1-18:1, 2-18:1) → phosphatidate (1-18:1, 2-18:1) + ATP  (vacuolar membrane)

2696. phosphatidate (1-18:1, 2-18:1) transport, ER membrane-vacuolar membrane (reversible)
   phosphatidate (1-18:1, 2-18:1) [vacuolar membrane] → phosphatidate (1-18:1, 2-18:1) [endoplasmic reticulum membrane]

2697. phosphatidate (1-18:1, 2-18:1) [endoplasmic reticulum membrane] SLIME rxn
   phosphatidate (1-18:1, 2-18:1) [endoplasmic reticulum membrane] → 0.700978 phosphatidate backbone [endoplasmic reticulum membrane] + 0.564934 C18:1 chain [cytoplasm]

2698. phosphatidate (1-18:1, 2-18:1) transport, lipid particle-ER membrane (reversible)
   phosphatidate (1-18:1, 2-18:1) [endoplasmic reticulum membrane] → phosphatidate (1-18:1, 2-18:1) [lipid particle]

2699. phosphatidate (1-18:1, 2-18:1) transport, lipid particle-ER membrane
   phosphatidate (1-18:1, 2-18:1) [lipid particle] → phosphatidate (1-18:1, 2-18:1) [endoplasmic reticulum membrane]

2700. phosphatidate (1-18:1, 2-18:1) transport, cell envelope-ER membrane (reversible)
   phosphatidate (1-18:1, 2-18:1) [endoplasmic reticulum membrane] → phosphatidate (1-18:1, 2-18:1) [cell envelope]

2701. phosphatidate (1-18:1, 2-18:1) transport, cell envelope-ER membrane
   phosphatidate (1-18:1, 2-18:1) [cell envelope] → phosphatidate (1-18:1, 2-18:1) [endoplasmic reticulum membrane]

2702. malonyl-CoA transport, cytoplasm-ER membrane
   malonyl-CoA [cytoplasm] → malonyl-CoA [endoplasmic reticulum membrane]

2703. malonyl-CoA transport, cytoplasm-ER membrane (reversible)
   malonyl-CoA [endoplasmic reticulum membrane] → malonyl-CoA [cytoplasm]

2704. lauroyl-CoA transport, cytoplasm-ER membrane
   lauroyl-CoA [cytoplasm] → lauroyl-CoA [endoplasmic reticulum membrane]

2705. lauroyl-CoA transport, cytoplasm-ER membrane (reversible)
   lauroyl-CoA [endoplasmic reticulum membrane] → lauroyl-CoA [cytoplasm]

2706. lauroyl-CoA transport, cytoplasm-lipid particle
   lauroyl-CoA [cytoplasm] → lauroyl-CoA [lipid particle]

2707. lauroyl-CoA transport, cytoplasm-lipid particle (reversible)
   lauroyl-CoA [lipid particle] → lauroyl-CoA [cytoplasm]

2708. myristoyl-CoA transport, cytoplasm-ER membrane
   myristoyl-CoA [cytoplasm] → myristoyl-CoA [endoplasmic reticulum membrane]

2709. myristoyl-CoA transport, cytoplasm-ER membrane (reversible)
   myristoyl-CoA [endoplasmic reticulum membrane] → myristoyl-CoA [cytoplasm]

2710. myristoyl-CoA transport, cytoplasm-lipid particle
   myristoyl-CoA [cytoplasm] → myristoyl-CoA [lipid particle]

2711. myristoyl-CoA transport, cytoplasm-lipid particle (reversible)
   myristoyl-CoA [lipid particle] → myristoyl-CoA [cytoplasm]

2712. palmitoleoyl-CoA transport, cytoplasm-ER membrane
   palmitoleoyl-CoA(4-) [cytoplasm] → palmitoleoyl-CoA(4-) [endoplasmic reticulum membrane]

2713. palmitoleoyl-CoA transport, cytoplasm-ER membrane (reversible)
   palmitoleoyl-CoA(4-) [endoplasmic reticulum membrane] → palmitoleoyl-CoA(4-) [cytoplasm]

2714. palmitoleoyl-CoA transport, cytoplasm-lipid particle
   palmitoleoyl-CoA(4-) [cytoplasm] → palmitoleoyl-CoA(4-) [lipid particle]

2715. palmitoleoyl-CoA transport, cytoplasm-lipid particle (reversible)
   palmitoleoyl-CoA(4-) [lipid particle] → palmitoleoyl-CoA(4-) [cytoplasm]

2716. palmitoleoyl-CoA transport, cytoplasm-mitochondrial membrane
   palmitoleoyl-CoA(4-) [cytoplasm] → palmitoleoyl-CoA(4-) [mitochondrial membrane]

2717. palmitoleoyl-CoA transport, cytoplasm-mitochondrial membrane (reversible)
   palmitoleoyl-CoA(4-) [mitochondrial membrane] → palmitoleoyl-CoA(4-) [cytoplasm]

2718. oleoyl-CoA transport, cytoplasm-ER membrane
   oleoyl-CoA [cytoplasm] → oleoyl-CoA [endoplasmic reticulum membrane]

2719. oleoyl-CoA transport, cytoplasm-ER membrane (reversible)
   oleoyl-CoA [endoplasmic reticulum membrane] → oleoyl-CoA [cytoplasm]

2720. oleoyl-CoA transport, cytoplasm-lipid particle
   oleoyl-CoA [cytoplasm] → oleoyl-CoA [lipid particle]

2721. oleoyl-CoA transport, cytoplasm-lipid particle (reversible)
   oleoyl-CoA [lipid particle] → oleoyl-CoA [cytoplasm]

2722. oleoyl-CoA transport, cytoplasm-mitochondrial membrane
   oleoyl-CoA [cytoplasm] → oleoyl-CoA [mitochondrial membrane]

2723. oleoyl-CoA transport, cytoplasm-mitochondrial membrane (reversible)
   oleoyl-CoA [mitochondrial membrane] → oleoyl-CoA [cytoplasm]

2724. icosanoyl-CoA transport, cytoplasm-ER membrane
   icosanoyl-CoA [cytoplasm] → icosanoyl-CoA [endoplasmic reticulum membrane]

2725. icosanoyl-CoA transport, cytoplasm-ER membrane (reversible)
   icosanoyl-CoA [endoplasmic reticulum membrane] → icosanoyl-CoA [cytoplasm]

2726. icosanoyl-CoA transport, cell envelope-cytoplasm (reversible)
   icosanoyl-CoA [cytoplasm] → icosanoyl-CoA [cell envelope]

2727. icosanoyl-CoA transport, cell envelope-cytoplasm
   icosanoyl-CoA [cell envelope] → icosanoyl-CoA [cytoplasm]

2728. CTP transport, cytoplasm-ER membrane
   CTP [cytoplasm] → CTP [endoplasmic reticulum membrane]

2729. CTP transport, cytoplasm-ER membrane (reversible)
   CTP [endoplasmic reticulum membrane] → CTP [cytoplasm]

2730. CDP-ethanolamine transport, cytoplasm-ER membrane
   CDP-ethanolamine [cytoplasm] → CDP-ethanolamine [endoplasmic reticulum membrane]

2731. CDP-ethanolamine transport, cytoplasm-ER membrane (reversible)
   CDP-ethanolamine [endoplasmic reticulum membrane] → CDP-ethanolamine [cytoplasm]

2732. CDP-choline transport, cytoplasm-ER membrane
   CDP-choline [cytoplasm] → CDP-choline [endoplasmic reticulum membrane]

2733. CDP-choline transport, cytoplasm-ER membrane (reversible)
   CDP-choline [endoplasmic reticulum membrane] → CDP-choline [cytoplasm]

2734. 1-phosphatidyl-1D-myo-inositol (1-16:0, 2-16:1) transport, cytoplasm-ER membrane
   1-phosphatidyl-1D-myo-inositol (1-16:0, 2-16:1) [cytoplasm] → 1-phosphatidyl-1D-myo-inositol (1-16:0, 2-16:1) [endoplasmic reticulum membrane]

2735. 1-phosphatidyl-1D-myo-inositol (1-16:0, 2-16:1) transport, ER membrane-Golgi membrane
   1-phosphatidyl-1D-myo-inositol (1-16:0, 2-16:1) [endoplasmic reticulum membrane] → 1-phosphatidyl-1D-myo-inositol (1-16:0, 2-16:1) [Golgi membrane]

2736. 1-phosphatidyl-1D-myo-inositol (1-16:0, 2-16:1) transport, ER membrane-Golgi membrane (reversible)
   1-phosphatidyl-1D-myo-inositol (1-16:0, 2-16:1) [Golgi membrane] → 1-phosphatidyl-1D-myo-inositol (1-16:0, 2-16:1) [endoplasmic reticulum membrane]

2737. 1-phosphatidyl-1D-myo-inositol (1-16:0, 2-16:1) transport, ER membrane-vacuolar membrane
   1-phosphatidyl-1D-myo-inositol (1-16:0, 2-16:1) [endoplasmic reticulum membrane] → 1-phosphatidyl-1D-myo-inositol (1-16:0, 2-16:1) [vacuolar membrane]

2738. 1-phosphatidyl-1D-myo-inositol (1-16:0, 2-16:1) transport, ER membrane-vacuolar membrane (reversible)
   1-phosphatidyl-1D-myo-inositol (1-16:0, 2-16:1) [vacuolar membrane] → 1-phosphatidyl-1D-myo-inositol (1-16:0, 2-16:1) [endoplasmic reticulum membrane]

2739. 1-phosphatidyl-1D-myo-inositol (1-16:0, 2-16:1) transport, ER membrane-cell envelope
   1-phosphatidyl-1D-myo-inositol (1-16:0, 2-16:1) [endoplasmic reticulum membrane] → 1-phosphatidyl-1D-myo-inositol (1-16:0, 2-16:1) [cell envelope]

2740. 1-phosphatidyl-1D-myo-inositol (1-16:0, 2-16:1) transport, ER membrane-cell envelope (reversible)
   1-phosphatidyl-1D-myo-inositol (1-16:0, 2-16:1) [cell envelope] → 1-phosphatidyl-1D-myo-inositol (1-16:0, 2-16:1) [endoplasmic reticulum membrane]

2741. 1-phosphatidyl-1D-myo-inositol (1-16:0, 2-16:1) transport, ER membrane-nucleus
   1-phosphatidyl-1D-myo-inositol (1-16:0, 2-16:1) [endoplasmic reticulum membrane] → 1-phosphatidyl-1D-myo-inositol (1-16:0, 2-16:1) [nucleus]

2742. 1-phosphatidyl-1D-myo-inositol (1-16:0, 2-16:1) transport, ER membrane-nucleus (reversible)
   1-phosphatidyl-1D-myo-inositol (1-16:0, 2-16:1) [nucleus] → 1-phosphatidyl-1D-myo-inositol (1-16:0, 2-16:1) [endoplasmic reticulum membrane]

2743. 1-phosphatidyl-1D-myo-inositol (1-16:0, 2-16:1) transport, cytoplasm-ER membrane (reversible)
   1-phosphatidyl-1D-myo-inositol (1-16:0, 2-16:1) [endoplasmic reticulum membrane] → 1-phosphatidyl-1D-myo-inositol (1-16:0, 2-16:1) [cytoplasm]

2744. 1-phosphatidyl-1D-myo-inositol (1-16:1, 2-16:1) transport, cytoplasm-ER membrane
   1-phosphatidyl-1D-myo-inositol (1-16:1, 2-16:1) [cytoplasm] → 1-phosphatidyl-1D-myo-inositol (1-16:1, 2-16:1) [endoplasmic reticulum membrane]

2745. 1-phosphatidyl-1D-myo-inositol (1-16:1, 2-16:1) transport, ER membrane-Golgi membrane
   1-phosphatidyl-1D-myo-inositol (1-16:1, 2-16:1) [endoplasmic reticulum membrane] → 1-phosphatidyl-1D-myo-inositol (1-16:1, 2-16:1) [Golgi membrane]

2746. 1-phosphatidyl-1D-myo-inositol (1-16:1, 2-16:1) transport, ER membrane-Golgi membrane (reversible)
   1-phosphatidyl-1D-myo-inositol (1-16:1, 2-16:1) [Golgi membrane] → 1-phosphatidyl-1D-myo-inositol (1-16:1, 2-16:1) [endoplasmic reticulum membrane]

2747. 1-phosphatidyl-1D-myo-inositol (1-16:1, 2-16:1) transport, ER membrane-vacuolar membrane
   1-phosphatidyl-1D-myo-inositol (1-16:1, 2-16:1) [endoplasmic reticulum membrane] → 1-phosphatidyl-1D-myo-inositol (1-16:1, 2-16:1) [vacuolar membrane]

2748. 1-phosphatidyl-1D-myo-inositol (1-16:1, 2-16:1) transport, ER membrane-vacuolar membrane (reversible)
   1-phosphatidyl-1D-myo-inositol (1-16:1, 2-16:1) [vacuolar membrane] → 1-phosphatidyl-1D-myo-inositol (1-16:1, 2-16:1) [endoplasmic reticulum membrane]

2749. 1-phosphatidyl-1D-myo-inositol (1-16:1, 2-16:1) transport, ER membrane-cell envelope
   1-phosphatidyl-1D-myo-inositol (1-16:1, 2-16:1) [endoplasmic reticulum membrane] → 1-phosphatidyl-1D-myo-inositol (1-16:1, 2-16:1) [cell envelope]

2750. 1-phosphatidyl-1D-myo-inositol (1-16:1, 2-16:1) transport, ER membrane-cell envelope (reversible)
   1-phosphatidyl-1D-myo-inositol (1-16:1, 2-16:1) [cell envelope] → 1-phosphatidyl-1D-myo-inositol (1-16:1, 2-16:1) [endoplasmic reticulum membrane]

2751. 1-phosphatidyl-1D-myo-inositol (1-16:1, 2-16:1) transport, ER membrane-nucleus
   1-phosphatidyl-1D-myo-inositol (1-16:1, 2-16:1) [endoplasmic reticulum membrane] → 1-phosphatidyl-1D-myo-inositol (1-16:1, 2-16:1) [nucleus]

2752. 1-phosphatidyl-1D-myo-inositol (1-16:1, 2-16:1) transport, ER membrane-nucleus (reversible)
   1-phosphatidyl-1D-myo-inositol (1-16:1, 2-16:1) [nucleus] → 1-phosphatidyl-1D-myo-inositol (1-16:1, 2-16:1) [endoplasmic reticulum membrane]

2753. 1-phosphatidyl-1D-myo-inositol (1-16:1, 2-16:1) transport, cytoplasm-ER membrane (reversible)
   1-phosphatidyl-1D-myo-inositol (1-16:1, 2-16:1) [endoplasmic reticulum membrane] → 1-phosphatidyl-1D-myo-inositol (1-16:1, 2-16:1) [cytoplasm]

2754. 1-phosphatidyl-1D-myo-inositol (1-18:1, 2-16:1) transport, cytoplasm-ER membrane
   1-phosphatidyl-1D-myo-inositol (1-18:1, 2-16:1) [cytoplasm] → 1-phosphatidyl-1D-myo-inositol (1-18:1, 2-16:1) [endoplasmic reticulum membrane]

2755. 1-phosphatidyl-1D-myo-inositol (1-18:1, 2-16:1) transport, ER membrane-Golgi membrane
   1-phosphatidyl-1D-myo-inositol (1-18:1, 2-16:1) [endoplasmic reticulum membrane] → 1-phosphatidyl-1D-myo-inositol (1-18:1, 2-16:1) [Golgi membrane]

2756. 1-phosphatidyl-1D-myo-inositol (1-18:1, 2-16:1) transport, ER membrane-Golgi membrane (reversible)
   1-phosphatidyl-1D-myo-inositol (1-18:1, 2-16:1) [Golgi membrane] → 1-phosphatidyl-1D-myo-inositol (1-18:1, 2-16:1) [endoplasmic reticulum membrane]

2757. 1-phosphatidyl-1D-myo-inositol (1-18:1, 2-16:1) transport, ER membrane-vacuolar membrane
   1-phosphatidyl-1D-myo-inositol (1-18:1, 2-16:1) [endoplasmic reticulum membrane] → 1-phosphatidyl-1D-myo-inositol (1-18:1, 2-16:1) [vacuolar membrane]

2758. 1-phosphatidyl-1D-myo-inositol (1-18:1, 2-16:1) transport, ER membrane-vacuolar membrane (reversible)
   1-phosphatidyl-1D-myo-inositol (1-18:1, 2-16:1) [vacuolar membrane] → 1-phosphatidyl-1D-myo-inositol (1-18:1, 2-16:1) [endoplasmic reticulum membrane]

2759. 1-phosphatidyl-1D-myo-inositol (1-18:1, 2-16:1) transport, ER membrane-cell envelope
   1-phosphatidyl-1D-myo-inositol (1-18:1, 2-16:1) [endoplasmic reticulum membrane] → 1-phosphatidyl-1D-myo-inositol (1-18:1, 2-16:1) [cell envelope]

2760. 1-phosphatidyl-1D-myo-inositol (1-18:1, 2-16:1) transport, ER membrane-cell envelope (reversible)
   1-phosphatidyl-1D-myo-inositol (1-18:1, 2-16:1) [cell envelope] → 1-phosphatidyl-1D-myo-inositol (1-18:1, 2-16:1) [endoplasmic reticulum membrane]

2761. 1-phosphatidyl-1D-myo-inositol (1-18:1, 2-16:1) transport, ER membrane-nucleus
   1-phosphatidyl-1D-myo-inositol (1-18:1, 2-16:1) [endoplasmic reticulum membrane] → 1-phosphatidyl-1D-myo-inositol (1-18:1, 2-16:1) [nucleus]

2762. 1-phosphatidyl-1D-myo-inositol (1-18:1, 2-16:1) transport, ER membrane-nucleus (reversible)
   1-phosphatidyl-1D-myo-inositol (1-18:1, 2-16:1) [nucleus] → 1-phosphatidyl-1D-myo-inositol (1-18:1, 2-16:1) [endoplasmic reticulum membrane]

2763. 1-phosphatidyl-1D-myo-inositol (1-18:1, 2-16:1) transport, cytoplasm-ER membrane (reversible)
   1-phosphatidyl-1D-myo-inositol (1-18:1, 2-16:1) [endoplasmic reticulum membrane] → 1-phosphatidyl-1D-myo-inositol (1-18:1, 2-16:1) [cytoplasm]

2764. 1-phosphatidyl-1D-myo-inositol (1-16:0, 2-18:1) transport, cytoplasm-ER membrane
   1-phosphatidyl-1D-myo-inositol (1-16:0, 2-18:1) [cytoplasm] → 1-phosphatidyl-1D-myo-inositol (1-16:0, 2-18:1) [endoplasmic reticulum membrane]

2765. 1-phosphatidyl-1D-myo-inositol (1-16:0, 2-18:1) transport, ER membrane-Golgi membrane
   1-phosphatidyl-1D-myo-inositol (1-16:0, 2-18:1) [endoplasmic reticulum membrane] → 1-phosphatidyl-1D-myo-inositol (1-16:0, 2-18:1) [Golgi membrane]

2766. 1-phosphatidyl-1D-myo-inositol (1-16:0, 2-18:1) transport, ER membrane-Golgi membrane (reversible)
   1-phosphatidyl-1D-myo-inositol (1-16:0, 2-18:1) [Golgi membrane] → 1-phosphatidyl-1D-myo-inositol (1-16:0, 2-18:1) [endoplasmic reticulum membrane]

2767. 1-phosphatidyl-1D-myo-inositol (1-16:0, 2-18:1) transport, ER membrane-vacuolar membrane
   1-phosphatidyl-1D-myo-inositol (1-16:0, 2-18:1) [endoplasmic reticulum membrane] → 1-phosphatidyl-1D-myo-inositol (1-16:0, 2-18:1) [vacuolar membrane]

2768. 1-phosphatidyl-1D-myo-inositol (1-16:0, 2-18:1) transport, ER membrane-vacuolar membrane (reversible)
   1-phosphatidyl-1D-myo-inositol (1-16:0, 2-18:1) [vacuolar membrane] → 1-phosphatidyl-1D-myo-inositol (1-16:0, 2-18:1) [endoplasmic reticulum membrane]

2769. 1-phosphatidyl-1D-myo-inositol (1-16:0, 2-18:1) transport, ER membrane-cell envelope
   1-phosphatidyl-1D-myo-inositol (1-16:0, 2-18:1) [endoplasmic reticulum membrane] → 1-phosphatidyl-1D-myo-inositol (1-16:0, 2-18:1) [cell envelope]

2770. 1-phosphatidyl-1D-myo-inositol (1-16:0, 2-18:1) transport, ER membrane-cell envelope (reversible)
   1-phosphatidyl-1D-myo-inositol (1-16:0, 2-18:1) [cell envelope] → 1-phosphatidyl-1D-myo-inositol (1-16:0, 2-18:1) [endoplasmic reticulum membrane]

2771. 1-phosphatidyl-1D-myo-inositol (1-16:0, 2-18:1) transport, ER membrane-nucleus
   1-phosphatidyl-1D-myo-inositol (1-16:0, 2-18:1) [endoplasmic reticulum membrane] → 1-phosphatidyl-1D-myo-inositol (1-16:0, 2-18:1) [nucleus]

2772. 1-phosphatidyl-1D-myo-inositol (1-16:0, 2-18:1) transport, ER membrane-nucleus (reversible)
   1-phosphatidyl-1D-myo-inositol (1-16:0, 2-18:1) [nucleus] → 1-phosphatidyl-1D-myo-inositol (1-16:0, 2-18:1) [endoplasmic reticulum membrane]

2773. 1-phosphatidyl-1D-myo-inositol (1-16:0, 2-18:1) transport, cytoplasm-ER membrane (reversible)
   1-phosphatidyl-1D-myo-inositol (1-16:0, 2-18:1) [endoplasmic reticulum membrane] → 1-phosphatidyl-1D-myo-inositol (1-16:0, 2-18:1) [cytoplasm]

2774. 1-phosphatidyl-1D-myo-inositol (1-16:1, 2-18:1) transport, cytoplasm-ER membrane
   1-phosphatidyl-1D-myo-inositol (1-16:1, 2-18:1) [cytoplasm] → 1-phosphatidyl-1D-myo-inositol (1-16:1, 2-18:1) [endoplasmic reticulum membrane]

2775. 1-phosphatidyl-1D-myo-inositol (1-16:1, 2-18:1) transport, ER membrane-Golgi membrane
   1-phosphatidyl-1D-myo-inositol (1-16:1, 2-18:1) [endoplasmic reticulum membrane] → 1-phosphatidyl-1D-myo-inositol (1-16:1, 2-18:1) [Golgi membrane]

2776. 1-phosphatidyl-1D-myo-inositol (1-16:1, 2-18:1) transport, ER membrane-Golgi membrane (reversible)
   1-phosphatidyl-1D-myo-inositol (1-16:1, 2-18:1) [Golgi membrane] → 1-phosphatidyl-1D-myo-inositol (1-16:1, 2-18:1) [endoplasmic reticulum membrane]

2777. 1-phosphatidyl-1D-myo-inositol (1-16:1, 2-18:1) transport, ER membrane-vacuolar membrane
   1-phosphatidyl-1D-myo-inositol (1-16:1, 2-18:1) [endoplasmic reticulum membrane] → 1-phosphatidyl-1D-myo-inositol (1-16:1, 2-18:1) [vacuolar membrane]

2778. 1-phosphatidyl-1D-myo-inositol (1-16:1, 2-18:1) transport, ER membrane-vacuolar membrane (reversible)
   1-phosphatidyl-1D-myo-inositol (1-16:1, 2-18:1) [vacuolar membrane] → 1-phosphatidyl-1D-myo-inositol (1-16:1, 2-18:1) [endoplasmic reticulum membrane]

2779. 1-phosphatidyl-1D-myo-inositol (1-16:1, 2-18:1) transport, ER membrane-cell envelope
   1-phosphatidyl-1D-myo-inositol (1-16:1, 2-18:1) [endoplasmic reticulum membrane] → 1-phosphatidyl-1D-myo-inositol (1-16:1, 2-18:1) [cell envelope]

2780. 1-phosphatidyl-1D-myo-inositol (1-16:1, 2-18:1) transport, ER membrane-cell envelope (reversible)
   1-phosphatidyl-1D-myo-inositol (1-16:1, 2-18:1) [cell envelope] → 1-phosphatidyl-1D-myo-inositol (1-16:1, 2-18:1) [endoplasmic reticulum membrane]

2781. 1-phosphatidyl-1D-myo-inositol (1-16:1, 2-18:1) transport, ER membrane-nucleus
   1-phosphatidyl-1D-myo-inositol (1-16:1, 2-18:1) [endoplasmic reticulum membrane] → 1-phosphatidyl-1D-myo-inositol (1-16:1, 2-18:1) [nucleus]

2782. 1-phosphatidyl-1D-myo-inositol (1-16:1, 2-18:1) transport, ER membrane-nucleus (reversible)
   1-phosphatidyl-1D-myo-inositol (1-16:1, 2-18:1) [nucleus] → 1-phosphatidyl-1D-myo-inositol (1-16:1, 2-18:1) [endoplasmic reticulum membrane]

2783. 1-phosphatidyl-1D-myo-inositol (1-16:1, 2-18:1) transport, cytoplasm-ER membrane (reversible)
   1-phosphatidyl-1D-myo-inositol (1-16:1, 2-18:1) [endoplasmic reticulum membrane] → 1-phosphatidyl-1D-myo-inositol (1-16:1, 2-18:1) [cytoplasm]

2784. 1-phosphatidyl-1D-myo-inositol (1-18:1, 2-18:1) transport, cytoplasm-ER membrane
   1-phosphatidyl-1D-myo-inositol (1-18:1, 2-18:1) [cytoplasm] → 1-phosphatidyl-1D-myo-inositol (1-18:1, 2-18:1) [endoplasmic reticulum membrane]

2785. 1-phosphatidyl-1D-myo-inositol (1-18:1, 2-18:1) transport, ER membrane-Golgi membrane
   1-phosphatidyl-1D-myo-inositol (1-18:1, 2-18:1) [endoplasmic reticulum membrane] → 1-phosphatidyl-1D-myo-inositol (1-18:1, 2-18:1) [Golgi membrane]

2786. 1-phosphatidyl-1D-myo-inositol (1-18:1, 2-18:1) transport, ER membrane-Golgi membrane (reversible)
   1-phosphatidyl-1D-myo-inositol (1-18:1, 2-18:1) [Golgi membrane] → 1-phosphatidyl-1D-myo-inositol (1-18:1, 2-18:1) [endoplasmic reticulum membrane]

2787. 1-phosphatidyl-1D-myo-inositol (1-18:1, 2-18:1) transport, ER membrane-vacuolar membrane
   1-phosphatidyl-1D-myo-inositol (1-18:1, 2-18:1) [endoplasmic reticulum membrane] → 1-phosphatidyl-1D-myo-inositol (1-18:1, 2-18:1) [vacuolar membrane]

2788. 1-phosphatidyl-1D-myo-inositol (1-18:1, 2-18:1) transport, ER membrane-vacuolar membrane (reversible)
   1-phosphatidyl-1D-myo-inositol (1-18:1, 2-18:1) [vacuolar membrane] → 1-phosphatidyl-1D-myo-inositol (1-18:1, 2-18:1) [endoplasmic reticulum membrane]

2789. 1-phosphatidyl-1D-myo-inositol (1-18:1, 2-18:1) transport, ER membrane-cell envelope
   1-phosphatidyl-1D-myo-inositol (1-18:1, 2-18:1) [endoplasmic reticulum membrane] → 1-phosphatidyl-1D-myo-inositol (1-18:1, 2-18:1) [cell envelope]

2790. 1-phosphatidyl-1D-myo-inositol (1-18:1, 2-18:1) transport, ER membrane-cell envelope (reversible)
   1-phosphatidyl-1D-myo-inositol (1-18:1, 2-18:1) [cell envelope] → 1-phosphatidyl-1D-myo-inositol (1-18:1, 2-18:1) [endoplasmic reticulum membrane]

2791. 1-phosphatidyl-1D-myo-inositol (1-18:1, 2-18:1) transport, ER membrane-nucleus
   1-phosphatidyl-1D-myo-inositol (1-18:1, 2-18:1) [endoplasmic reticulum membrane] → 1-phosphatidyl-1D-myo-inositol (1-18:1, 2-18:1) [nucleus]

2792. 1-phosphatidyl-1D-myo-inositol (1-18:1, 2-18:1) transport, ER membrane-nucleus (reversible)
   1-phosphatidyl-1D-myo-inositol (1-18:1, 2-18:1) [nucleus] → 1-phosphatidyl-1D-myo-inositol (1-18:1, 2-18:1) [endoplasmic reticulum membrane]

2793. 1-phosphatidyl-1D-myo-inositol (1-18:1, 2-18:1) transport, cytoplasm-ER membrane (reversible)
   1-phosphatidyl-1D-myo-inositol (1-18:1, 2-18:1) [endoplasmic reticulum membrane] → 1-phosphatidyl-1D-myo-inositol (1-18:1, 2-18:1) [cytoplasm]

2794. 1-phosphatidyl-1D-myo-inositol 4,5-bisphosphate (1-16:0, 2-16:1) transport, cell envelope-cytoplasm
   1-phosphatidyl-1D-myo-inositol 4,5-bisphosphate (1-16:0, 2-16:1) [cell envelope] → 1-phosphatidyl-1D-myo-inositol 4,5-bisphosphate (1-16:0, 2-16:1) [cytoplasm]

2795. 1-phosphatidyl-1D-myo-inositol 4,5-bisphosphate (1-16:0, 2-16:1) transport, cell envelope-cytoplasm (reversible)
   1-phosphatidyl-1D-myo-inositol 4,5-bisphosphate (1-16:0, 2-16:1) [cytoplasm] → 1-phosphatidyl-1D-myo-inositol 4,5-bisphosphate (1-16:0, 2-16:1) [cell envelope]

2796. 1-phosphatidyl-1D-myo-inositol 4,5-bisphosphate (1-16:0, 2-16:1) transport, cell envelope-ER membrane
   1-phosphatidyl-1D-myo-inositol 4,5-bisphosphate (1-16:0, 2-16:1) [cell envelope] → 1-phosphatidyl-1D-myo-inositol 4,5-bisphosphate (1-16:0, 2-16:1) [endoplasmic reticulum membrane]

2797. 1-phosphatidyl-1D-myo-inositol 4,5-bisphosphate (1-16:0, 2-16:1) transport, cell envelope-ER membrane (reversible)
   1-phosphatidyl-1D-myo-inositol 4,5-bisphosphate (1-16:0, 2-16:1) [endoplasmic reticulum membrane] → 1-phosphatidyl-1D-myo-inositol 4,5-bisphosphate (1-16:0, 2-16:1) [cell envelope]

2798. 1-phosphatidyl-1D-myo-inositol 4,5-bisphosphate (1-16:0, 2-16:1) transport, nucleus-cytoplasm (reversible)
   1-phosphatidyl-1D-myo-inositol 4,5-bisphosphate (1-16:0, 2-16:1) [cytoplasm] → 1-phosphatidyl-1D-myo-inositol 4,5-bisphosphate (1-16:0, 2-16:1) [nucleus]

2799. 1-phosphatidyl-1D-myo-inositol 4,5-bisphosphate (1-16:0, 2-16:1) transport, nucleus-cytoplasm
   1-phosphatidyl-1D-myo-inositol 4,5-bisphosphate (1-16:0, 2-16:1) [nucleus] → 1-phosphatidyl-1D-myo-inositol 4,5-bisphosphate (1-16:0, 2-16:1) [cytoplasm]

2800. 1-phosphatidyl-1D-myo-inositol 4,5-bisphosphate (1-16:1, 2-16:1) transport, cell envelope-cytoplasm
   1-phosphatidyl-1D-myo-inositol 4,5-bisphosphate (1-16:1, 2-16:1) [cell envelope] → 1-phosphatidyl-1D-myo-inositol 4,5-bisphosphate (1-16:1, 2-16:1) [cytoplasm]

2801. 1-phosphatidyl-1D-myo-inositol 4,5-bisphosphate (1-16:1, 2-16:1) transport, cell envelope-cytoplasm (reversible)
   1-phosphatidyl-1D-myo-inositol 4,5-bisphosphate (1-16:1, 2-16:1) [cytoplasm] → 1-phosphatidyl-1D-myo-inositol 4,5-bisphosphate (1-16:1, 2-16:1) [cell envelope]

2802. 1-phosphatidyl-1D-myo-inositol 4,5-bisphosphate (1-16:1, 2-16:1) transport, cell envelope-ER membrane
   1-phosphatidyl-1D-myo-inositol 4,5-bisphosphate (1-16:1, 2-16:1) [cell envelope] → 1-phosphatidyl-1D-myo-inositol 4,5-bisphosphate (1-16:1, 2-16:1) [endoplasmic reticulum membrane]

2803. 1-phosphatidyl-1D-myo-inositol 4,5-bisphosphate (1-16:1, 2-16:1) transport, cell envelope-ER membrane (reversible)
   1-phosphatidyl-1D-myo-inositol 4,5-bisphosphate (1-16:1, 2-16:1) [endoplasmic reticulum membrane] → 1-phosphatidyl-1D-myo-inositol 4,5-bisphosphate (1-16:1, 2-16:1) [cell envelope]

2804. 1-phosphatidyl-1D-myo-inositol 4,5-bisphosphate (1-16:1, 2-16:1) transport, nucleus-cytoplasm (reversible)
   1-phosphatidyl-1D-myo-inositol 4,5-bisphosphate (1-16:1, 2-16:1) [cytoplasm] → 1-phosphatidyl-1D-myo-inositol 4,5-bisphosphate (1-16:1, 2-16:1) [nucleus]

2805. 1-phosphatidyl-1D-myo-inositol 4,5-bisphosphate (1-16:1, 2-16:1) transport, nucleus-cytoplasm
   1-phosphatidyl-1D-myo-inositol 4,5-bisphosphate (1-16:1, 2-16:1) [nucleus] → 1-phosphatidyl-1D-myo-inositol 4,5-bisphosphate (1-16:1, 2-16:1) [cytoplasm]

2806. 1-phosphatidyl-1D-myo-inositol 4,5-bisphosphate (1-18:0, 2-16:1) transport, cell envelope-cytoplasm
   1-phosphatidyl-1D-myo-inositol 4,5-bisphosphate (1-18:0, 2-16:1) [cell envelope] → 1-phosphatidyl-1D-myo-inositol 4,5-bisphosphate (1-18:0, 2-16:1) [cytoplasm]

2807. 1-phosphatidyl-1D-myo-inositol 4,5-bisphosphate (1-18:0, 2-16:1) transport, cell envelope-cytoplasm (reversible)
   1-phosphatidyl-1D-myo-inositol 4,5-bisphosphate (1-18:0, 2-16:1) [cytoplasm] → 1-phosphatidyl-1D-myo-inositol 4,5-bisphosphate (1-18:0, 2-16:1) [cell envelope]

2808. 1-phosphatidyl-1D-myo-inositol 4,5-bisphosphate (1-18:0, 2-16:1) transport, cell envelope-ER membrane
   1-phosphatidyl-1D-myo-inositol 4,5-bisphosphate (1-18:0, 2-16:1) [cell envelope] → 1-phosphatidyl-1D-myo-inositol 4,5-bisphosphate (1-18:0, 2-16:1) [endoplasmic reticulum membrane]

2809. 1-phosphatidyl-1D-myo-inositol 4,5-bisphosphate (1-18:0, 2-16:1) transport, cell envelope-ER membrane (reversible)
   1-phosphatidyl-1D-myo-inositol 4,5-bisphosphate (1-18:0, 2-16:1) [endoplasmic reticulum membrane] → 1-phosphatidyl-1D-myo-inositol 4,5-bisphosphate (1-18:0, 2-16:1) [cell envelope]

2810. 1-phosphatidyl-1D-myo-inositol 4,5-bisphosphate (1-18:0, 2-16:1) transport, nucleus-cytoplasm (reversible)
   1-phosphatidyl-1D-myo-inositol 4,5-bisphosphate (1-18:0, 2-16:1) [cytoplasm] → 1-phosphatidyl-1D-myo-inositol 4,5-bisphosphate (1-18:0, 2-16:1) [nucleus]